L-histidine biosynthesis in Botryobasidium botryosum FD-172 SS1

Class: Amino-acid biosynthesis. Proteins placed by automatic annotation (unreviewed entries).

Sub-pathway: L-histidine from 5-phospho-alpha-D-ribose 1-diphosphate
Step 1 of 9: ATP phosphoribosyltransferase (EC 2.4.2.17). Genes: BOTBODRAFT_31252 (A0A067MX94)
  1-(5-phospho-beta-D-ribosyl)-ATP + diphosphate = 5-phospho-alpha-D-ribose 1-diphosphate + ATP [RHEA:18473]
Step 3 of 9: phosphoribosyl-AMP cyclohydrolase (EC 3.5.4.19); phosphoribosyl-ATP diphosphatase (EC 3.6.1.31); histidinol dehydrogenase (EC 1.1.1.23). Genes: BOTBODRAFT_112543 (A0A067MMI4)
  1-(5-phospho-beta-D-ribosyl)-5'-AMP + H2O = 1-(5-phospho-beta-D-ribosyl)-5-[(5-phospho-beta-D-ribosylamino)methylideneamino]imidazole-4-carboxamide [RHEA:20049]
  1-(5-phospho-beta-D-ribosyl)-ATP + H2O = 1-(5-phospho-beta-D-ribosyl)-5'-AMP + diphosphate + H(+) [RHEA:22828]
  L-histidinol + 2 NAD(+) + H2O = L-histidine + 2 NADH + 3 H(+) [RHEA:20641]
Step 4 of 9: 1-(5-phosphoribosyl)-5-[(5-phosphoribosylamino)methylideneamino]imidazole-4-carboxamide isomerase (EC 5.3.1.16). Genes: BOTBODRAFT_625056 (A0A067MUA0)
  1-(5-phospho-beta-D-ribosyl)-5-[(5-phospho-beta-D-ribosylamino)methylideneamino]imidazole-4-carboxamide = 5-[(5-phospho-1-deoxy-D-ribulos-1-ylimino)methylamino]-1-(5-phospho-beta-D-ribosyl)imidazole-4-carboxamide [RHEA:15469]
Step 5 of 9: imidazole glycerol-phosphate synthase (EC 4.3.2.10); glutaminase (EC 3.5.1.2). Genes: BOTBODRAFT_130014 (A0A067ML04)
  5-[(5-phospho-1-deoxy-D-ribulos-1-ylimino)methylamino]-1-(5-phospho-beta-D-ribosyl)imidazole-4-carboxamide + L-glutamine = D-erythro-1-(imidazol-4-yl)glycerol 3-phosphate + 5-amino-1-(5-phospho-beta-D-ribosyl)imidazole-4-carboxamide + L-glutamate + H(+) [RHEA:24793]
  L-glutamine + H2O = L-glutamate + NH4(+) [RHEA:15889]
Step 6 of 9: imidazoleglycerol-phosphate dehydratase (EC 4.2.1.19). Genes: BOTBODRAFT_29366 (A0A067N2Q0)
  D-erythro-1-(imidazol-4-yl)glycerol 3-phosphate = 3-(imidazol-4-yl)-2-oxopropyl phosphate + H2O [RHEA:11040]
Step 8 of 9: histidinol-phosphatase (EC 3.1.3.15). Genes: BOTBODRAFT_189161 (A0A067MA45)
  L-histidinol phosphate + H2O = L-histidinol + phosphate [RHEA:14465]
